Methylamine degradation in Actinoplanes utahensis

Class: One-carbon metabolism. Proteins placed by automatic annotation (unreviewed entries).

Other members. Genes: MB27_01615 (A0A0A6UX84)
